Pathway: Starch and sucrose metabolism - Dermacoccus sp. PAMC28757
KEGG pathway derm00500
Organism: Dermacoccus sp. PAMC28757 (Prokaryotes > Bacteria > Actinomycetota > Dermacoccus)
Projected from a reference pathway through KEGG orthologs, so not all of it need apply to this organism.
Class: Metabolism > Carbohydrate metabolism

Trehalose biosynthesis, D-glucose-1P => trehalose (module M00565, partly present):
1. D-Glucose 1-phosphate => ADP-glucose. ATP + D-Glucose 1-phosphate <=> Diphosphate + ADP-glucose (R00948, EC 2.7.7.27). Catalysed by glucose-1-phosphate adenylyltransferase: H7F30_00195, glgC (H7F30_10580).
2. ADP-glucose => Amylose. Reaction R02421. No gene is listed for this step.
3. Amylose <=> Starch (R02110, EC 2.4.1.18). Catalysed by 1,4-alpha-glucan branching enzyme: glgB (H7F30_13265).
4. Starch => Maltodextrin. Starch + n H2O <=> (n+1) Maltodextrin (R11261, EC 3.2.1.68). Catalysed by isoamylase: glgX (H7F30_11550), glgX (H7F30_13240).
5. Maltodextrin <=> 1-alpha-D-[(1->4)-alpha-D-Glucosyl](n-1)-alpha-D-glucopyranoside (R01824, EC 5.4.99.15). Catalysed by (1->4)-alpha-D-glucan 1-alpha-D-glucosylmutase: treY (H7F30_06055).
6. 1-alpha-D-[(1->4)-alpha-D-Glucosyl](n-1)-alpha-D-glucopyranoside => alpha,alpha-Trehalose. 1-alpha-D-[(1->4)-alpha-D-Glucosyl](n-1)-alpha-D-glucopyranoside + H2O <=> alpha,alpha-Trehalose + Maltodextrin (R11256, EC 3.2.1.141). Catalysed by maltooligosyltrehalose trehalohydrolase: treZ (H7F30_06060).

Glycogen degradation, glycogen => glucose-6P (module M00855, partly present):
1. Starch => D-Glucose 1-phosphate. Starch + Orthophosphate <=> Amylose + D-Glucose 1-phosphate (R02111, EC 2.4.1.1). Catalysed by glycogen phosphorylase: H7F30_06800; 4-alpha-glucanotransferase: malQ (H7F30_12895).
2. D-Glucose 1-phosphate <=> D-Glucose 6-phosphate (R08639, EC 5.4.2.2). Catalysed by phosphoglucomutase: H7F30_13270.

Further reactions:
- D-Glucose 1-phosphate => UDP-glucose. UTP + D-Glucose 1-phosphate <=> Diphosphate + UDP-glucose (R00289, EC 2.7.7.9). Catalysed by UTP--glucose-1-phosphate uridylyltransferase: galU (H7F30_06610).
- D-Glucose => D-Glucose 6-phosphate. ATP + D-Glucose <=> ADP + D-Glucose 6-phosphate (R00299, EC 2.7.1.2). Catalysed by glucokinase: H7F30_12015, H7F30_12020.
- D-Glucose 6-phosphate <=> D-Fructose 6-phosphate (R00771, EC 5.3.1.9). Catalysed by glucose-6-phosphate isomerase: H7F30_10425.
- UDP-glucose + D-Glucose 6-phosphate => alpha,alpha'-Trehalose 6-phosphate. UDP-glucose + alpha-D-Glucose 6-phosphate <=> UDP + alpha,alpha'-Trehalose 6-phosphate (R02737, EC 2.4.1.15). Catalysed by trehalose 6-phosphate synthase: H7F30_06295.
- alpha,alpha'-Trehalose 6-phosphate => alpha,alpha-Trehalose. alpha,alpha'-Trehalose 6-phosphate + H2O <=> alpha,alpha-Trehalose + Orthophosphate (R02778, EC 3.1.3.12). Catalysed by trehalose 6-phosphate phosphatase: otsB (H7F30_06290).
- D-Glucose 1-phosphate + ADP-glucose => alpha-Maltose 1-phosphate. ADP-glucose + D-Glucose 1-phosphate <=> ADP + alpha-Maltose 1-phosphate (R11530, EC 2.4.1.342). Catalysed by alpha-maltose-1-phosphate synthase: glgA (H7F30_10585).
- alpha-Maltose 1-phosphate => Amylose. alpha-Maltose 1-phosphate + Amylose(n) <=> Orthophosphate + Amylose(n+2) (R09994, EC 2.4.99.16). Catalysed by starch synthase (maltosyl-transferring): H7F30_13255.
- Starch <=> Dextrin + Maltose (R02112, EC 3.2.1.1). Catalysed by maltose alpha-D-glucosyltransferase / alpha-amylase: treS (H7F30_13260).
- Maltose => D-Glucose. Maltose + H2O <=> 2 D-Glucose (R00028, EC 3.2.1.20). Catalysed by alpha-glucosidase: H7F30_12910.
- Maltose <=> alpha,alpha-Trehalose (R01557, EC 5.4.99.16). Catalysed by maltose alpha-D-glucosyltransferase / alpha-amylase: treS.
- Maltose => D-Glucose + Amylose. Amylose + n D-Glucose <=> n Maltose (R05196, EC 2.4.1.25). Catalysed by 4-alpha-glucanotransferase: malQ.
- Maltodextrin => Maltose. Maltodextrin + H2O <=> Maltose (R11262, EC 3.2.1.1). Catalysed by maltose alpha-D-glucosyltransferase / alpha-amylase: treS.
- Sucrose => D-Glucose + D-Fructose. Sucrose + H2O <=> D-Fructose + D-Glucose (R00801, EC 3.2.1.20). Catalysed by alpha-glucosidase: H7F30_12910.
- D-Fructose => D-Fructose 6-phosphate. ATP + D-Fructose <=> ADP + D-Fructose 6-phosphate (R00760, EC 2.7.1.4). Catalysed by fructokinase: H7F30_14135.
